NAD(+) biosynthesis in Sphaerotilus hippei

Class: Cofactor biosynthesis. Proteins placed by automatic annotation (unreviewed entries).

Sub-pathway: iminoaspartate from L-aspartate (oxidase route)
Step 1 of 1: L-aspartate oxidase (EC 1.4.3.16). Genes: C7444_103294 (A0A318H3Q7)
  L-aspartate + O2 = iminosuccinate + H2O2 [RHEA:25876]

Sub-pathway: quinolinate from iminoaspartate
Step 1 of 1: quinolinate synthase (EC 2.5.1.72). Genes: C7444_103292 (A0A318H401)
  iminosuccinate + dihydroxyacetone phosphate = quinolinate + phosphate + 2 H2O + H(+) [RHEA:25888]

Sub-pathway: nicotinate D-ribonucleotide from quinolinate
Step 1 of 1: nicotinate-nucleotide diphosphorylase (carboxylating) (EC 2.4.2.19). Genes: C7444_11291 (A0A318GZ26)
  nicotinate beta-D-ribonucleotide + CO2 + diphosphate = quinolinate + 5-phospho-alpha-D-ribose 1-diphosphate + 2 H(+) [RHEA:12733]

Sub-pathway: deamido-NAD(+) from nicotinate D-ribonucleotide
Step 1 of 1: nicotinate-nucleotide adenylyltransferase (EC 2.7.7.18). Genes: nadD (C7444_11298, A0A318H0N3)
  nicotinate beta-D-ribonucleotide + ATP + H(+) = deamido-NAD(+) + diphosphate [RHEA:22860]

Sub-pathway: NAD(+) from deamido-NAD(+) (L-Gln route)
Step 1 of 1: NAD(+) synthase (glutamine-hydrolyzing) (EC 6.3.5.1). Genes: nadE (C7444_10210, A0A318H792)
  deamido-NAD(+) + L-glutamine + ATP + H2O = L-glutamate + AMP + diphosphate + NAD(+) + H(+) [RHEA:24384]
